MapMan bin: Solute transport > porins > outer membrane porin (OEP40)
Species: Cucumis sativus
Database: MapMan bin assignment (MapMan store resource 536)
Identifier: 24.4.6
Parent bin: Solute transport > porins

Genes assigned to this bin (3):
- csav3_3g001990
- csav3_3g032440
- csav3_4g030390
